# VPS13C
Organism: Homo sapiens
Evidence: text mining, prediction, high-throughput screens or automatic expansion of pathway diagrams; not curated as such by hand
Identifier: Q709C8
Protein name: Intermembrane lipid transfer protein VPS13C

Text-mined or predicted regulation:
- Transcription factors without a cited paper, each regulates transcription of VPS13C: CTCF, E2F1, EGR1, ESR1, ETS1, FOXA1, GATA3, HNF4A, MITF, SOX2, SPI1, TAL1, TFAP2C [PAZAR, DoRothEA confidence D]; FOXP1 [PAZAR, ReMap, DoRothEA confidence B]; GTF2B, NFE2L1, PDX1 [ReMap, DoRothEA confidence D]; STAT1 [JASPAR, PAZAR, DoRothEA confidence C]; TCF4 [ENCODE-proximal]